Organism: Actinidia chinensis var. chinensis. Proteins placed by automatic annotation (unreviewed entries).

Sub-pathway: 2-oxobutanoate from L-threonine
Step 1 of 1: threonine ammonia-lyase (EC 4.3.1.19). Genes: CEY00_Acc16904 (A0A2R6PXJ2)
  L-threonine = 2-oxobutanoate + NH4(+) [RHEA:22108]

Sub-pathway: L-isoleucine from 2-oxobutanoate
Step 1 of 4: acetolactate synthase (EC 2.2.1.6). Genes: CEY00_Acc18018 (A0A2R6QGD8)
  2 pyruvate + H(+) = (2S)-2-acetolactate + CO2 [RHEA:25249]
Step 2 of 4: ketol-acid reductoisomerase (NADP(+)) (EC 1.1.1.86); ketol-acid reductoisomerase [NAD(P)(+)] (EC 1.1.1.383). Genes: CEY00_Acc13895 (A0A2R6QXI3)
  (2R)-2,3-dihydroxy-3-methylbutanoate + NADP(+) = (2S)-2-acetolactate + NADPH + H(+) [RHEA:22068]
  (2R,3R)-2,3-dihydroxy-3-methylpentanoate + NADP(+) = (S)-2-ethyl-2-hydroxy-3-oxobutanoate + NADPH + H(+) [RHEA:13493]
Step 3 of 4: dihydroxy-acid dehydratase (EC 4.2.1.9). Genes: CEY00_Acc00259 (A0A2R6S0S6)
  (2R,3R)-2,3-dihydroxy-3-methylpentanoate = (S)-3-methyl-2-oxopentanoate + H2O [RHEA:27694]
  (2R)-2,3-dihydroxy-3-methylbutanoate = 3-methyl-2-oxobutanoate + H2O [RHEA:24809]

Not placed at a step:
Other members. Genes: CEY00_Acc27430 (A0A2R6PKF7), CEY00_Acc18923 (A0A2R6QBZ3), CEY00_Acc00368 (A0A2R6S0G9)

Pathway: L-isoleucine biosynthesis (amino-acid biosynthesis) in Actinidia chinensis var. chinensis.
